Chromatin organisation > chromatin structure > DNA wrapping > histone (H2A)
Carica papaya, MapMan bin assignment (PLAZA 5.0)

Identifier: 12.1.1.1
Parent bin: Chromatin organisation > chromatin structure > DNA wrapping

Genes assigned to this bin (9):
- Cpa.g.c33360.1
- Cpa.g.sc1247.2
- Cpa.g.sc190.23
- Cpa.g.sc48.82
- Cpa.g.sc75.78
- Cpa.g.sc84.117
- Cpa.g.sc9.144
- Cpa.g.sc9.145
- Cpa.g.sc97.86
